Organism: Alkalicoccus saliphilus. Proteins placed by automatic annotation (unreviewed entries).

Member: molybdopterin molybdotransferase (EC 2.10.1.1). Genes: C6Y45_13170 (A0A2T4U3V4)
  adenylyl-molybdopterin + molybdate = Mo-molybdopterin + AMP + H(+) [RHEA:35047]
Member: GTP 3',8-cyclase (EC 4.1.99.22). Genes: moaA (C6Y45_05595, A0A2T4U7Z6)
  GTP + AH2 + S-adenosyl-L-methionine = (8S)-3',8-cyclo-7,8-dihydroguanosine 5'-triphosphate + 5'-deoxyadenosine + L-methionine + A + H(+) [RHEA:49576]
Member: cyclic pyranopterin monophosphate synthase (EC 4.6.1.17). Genes: moaC (C6Y45_16600, A0A2T4U1Y5)
  (8S)-3',8-cyclo-7,8-dihydroguanosine 5'-triphosphate = cyclic pyranopterin phosphate + diphosphate [RHEA:49580]
Other members. Genes: moaD (C6Y45_13155, A0A2T4U3R7), C6Y45_03715 (A0A2T4U8R9)

Pathway: molybdopterin biosynthesis (cofactor biosynthesis) in Alkalicoccus saliphilus.
